(R)-mevalonate degradation in Cochleicola gelatinilyticus

Class: Metabolic intermediate metabolism. Proteins placed by automatic annotation (unreviewed entries).

Sub-pathway: (S)-3-hydroxy-3-methylglutaryl-CoA from (R)-mevalonate
Step 1 of 1: hydroxymethylglutaryl-CoA reductase (EC 1.1.1.88). Genes: ULVI_03460 (A0A167IM58)
  (R)-mevalonate + 2 NAD(+) + CoA = (3S)-3-hydroxy-3-methylglutaryl-CoA + 2 NADH + 2 H(+) [RHEA:14833]
